Cell cycle organisation > mitosis and meiosis > chromosome segregation > centromere assembly and maintenance > chromosome passenger complex (CPC) > component BORR
Brassica rapa, MapMan bin assignment (PLAZA 5.0)

Identifier: 13.3.2.2.1.3
Parent bin: Cell cycle organisation > mitosis and meiosis > chromosome segregation > centromere assembly and maintenance > chromosome passenger complex (CPC)

Genes assigned to this bin (2):
- BraA01t00060Z
- BraA04t16724Z
